Pathway: beta-Lactam resistance - Marinobacter similis
KEGG pathway msx01501
Organism: Marinobacter similis (Prokaryotes > Bacteria > other Gammaproteobacteria > Marinobacter)
Derived from the reference map by orthology, which does not show that the pathway is active here.
Class: Human Diseases > Drug resistance: antimicrobial

The beta-lactam antibiotics are the most widely used group of antibiotics, which exert their effect by interfering with the structural crosslinking of peptidoglycans in bacterial cell walls. Over the past decades, a rapid increase in the number of beta-lactam-resistant clinical isolates is observed. Bacterial resistance to beta-lactam antibiotics can be achieved by any of the following strategies: producing inactivating enzymes called beta-lactamases, altering the beta-lactam targets of penicillin-binding proteins (PBPs), reducing transport of beta-lactams into the periplasmic space via changes in porins, and using the mechanisms for exclusion of beta-lactams by way of efflux pumps. Resistance may result from intrinsic properties of organisms, through gene mutations, and through plasmid- and transposon-specified genes.

Interactions and regulation (reference wiring, genes placed by orthology):
- Key: -> activation, -| inhibition, => induced expression, =| repressed expression, --- binding, -+- dissociation, ..> indirect effect, -/- lost interaction, ... state change.
- beta-Lactam antibiotics -| AU14_08970 [mrdA]; AU14_08750 [ftsI]; the complex of AU14_15025 [acrB] + AU14_15020 [acrA]/AU14_08565 [acrA]/AU14_17345 [acrA]

Genes:
- AU14_15020: RND transporter [K03585]
- AU14_08565: RND transporter [K03585]
- AU14_17345: secretion protein [K03585]
- AU14_15025: multidrug transporter [K18138]
- AU14_08970: penicillin-binding protein 2 [K05515; EC 3.4.16.4]
- AU14_08750: cell division protein [K03587; EC 3.4.16.4]
